Phosphatidylinositol phosphate biosynthesis in Micromonospora taraxaci

Class: Phospholipid metabolism. Proteins placed by automatic annotation (unreviewed entries).

Member. Genes: FHU34_114659 (A0A561W5Y8)
  1,2-di-(9Z-octadecenoyl)-sn-glycero-3-cytidine-5'-diphosphate + 1D-myo-inositol 3-phosphate = 1,2-di-(9Z-octadecenoyl)-sn-glycero-3-phospho-(1D-myo-inositol-3-phosphate) + CMP + H(+) [RHEA:61216]
  a CDP-1,2-diacyl-sn-glycerol + 1D-myo-inositol 3-phosphate = a 1,2-diacyl-sn-glycero-3-phospho-(1D-myo-inositol-3-phosphate) + CMP + H(+) [RHEA:60504]
